Non-phosphorylated Entner-Doudoroff pathway in Fervidobacterium pennivorans DSM 9078

Genome GCF_000235405.2 (Thermotogota); 4 of 11 orthologous groups present.

- Gdh, Glucose 1-dehydrogenase (COG1063; EC 1.1.1.47): FERPE_RS02665 (WP_014451143.1, 345 aa), FERPE_RS08035 (WP_014452129.1, 354 aa)
- GntF, Gluconate kinase (COG1070; EC 2.7.1.12): FERPE_RS00645 (WP_014450757.1, 486 aa), FERPE_RS00660 (WP_014450760.1, 516 aa), FERPE_RS05705 (WP_014451702.1, 520 aa)
- Gad, Gluconate dehydratase (COG4948; EC 4.2.1.39): FERPE_RS09855 (WP_014452480.1, 342 aa)
- GckA, Glycerate 2-kinase (COG2379; EC 2.7.1.165): FERPE_RS07290 (WP_014451992.1, 426 aa)
Not found in this genome: Gld (COG2303), Gnl (COG3386), GntK (COG3265), CutA (COG1529), CutB (COG1319), CutC (COG2080), GarK (COG1929)
